Organism: Vigna unguiculata

Inferred computationally, by protein orthology, from the curated rice pathway; names of forms and residue numbers follow that pathway's proteins.

Steps in order:

(1) Formation of GABA
Inputs: L-Glu
Outputs: CO2 + GABA
Location: cytosol
Catalyst: Homologues of Glutamate decarboxylase, glutamate decarboxylase activity (EC 4.1.1.15)
Where:
  L-Glu = L-glutamate(1-)
  GABA = gamma-aminobutyric acid zwitterion
  Homologues of Glutamate decarboxylase = any of Vigun04g039000.v1.2, Vigun04g039100.v1.2
Leads to: step 2

(2) Formation of succinic semialdehyde
Inputs: GABA + PYR
Outputs: L-Ala + SUCCSA
Location: mitochondrial matrix
Catalyst: Vigun11g199800.v1.2 [mitochondrion], 4-aminobutyrate:pyruvate transaminase activity (EC 2.6.1.96)
Where:
  PYR = pyruvate
  L-Ala = L-alanine zwitterion
  SUCCSA = 4-oxobutanoate
Leads to: step 3

(3) Formation of succinate
Inputs: H2O + NAD+ [mitochondrial matrix] + SUCCSA [mitochondrial matrix]
Outputs: SUCCA [mitochondrial matrix] + NADH [mitochondrial matrix]
Catalyst: Vigun01g056100.v1.2 [mitochondrion], succinate-semialdehyde dehydrogenase (NAD+) activity (EC 1.2.1.24)
Where:
  SUCCA = succinate(2-)

Genes (4): Vigun01g056100.v1.2, Vigun04g039000.v1.2, Vigun04g039100.v1.2, Vigun11g199800.v1.2

Pathway: Glutamate degradation
Plant Reactome R-VUN-1119458; GO: GABA shunt (GO:0006540)

Parent pathway: Amino acid catabolism